Coenzyme F420 biosynthesis in Natrinema altunense JCM 12890

Class: Cofactor biosynthesis. Proteins placed by automatic annotation (unreviewed entries).

Member: coenzyme F420-1:gamma-L-glutamate ligase (EC 6.3.2.34); coenzyme F420-0:L-glutamate ligase (EC 6.3.2.31). Genes: cofE (C485_18809, L9ZAN5)
  oxidized coenzyme F420-1 + GTP + L-glutamate = oxidized coenzyme F420-2 + GDP + phosphate + H(+) [RHEA:30523]
  oxidized coenzyme F420-0 + GTP + L-glutamate = oxidized coenzyme F420-1 + GDP + phosphate + H(+) [RHEA:30555]
Member: 2-phospho-L-lactate guanylyltransferase (EC 2.7.7.68). Genes: cofC (C485_02429, L9ZYR4)
  (2S)-2-phospholactate + GTP + H(+) = (2S)-lactyl-2-diphospho-5'-guanosine + diphosphate [RHEA:63424]
Member: 2-phospho-L-lactate transferase (EC 2.7.8.28). Genes: cofD (C485_12443, L9ZKE6)
  (2S)-lactyl-2-diphospho-5'-guanosine + 7,8-didemethyl-8-hydroxy-5-deazariboflavin = oxidized coenzyme F420-0 + GMP + H(+) [RHEA:63444]
